Membrane Metabolism in Flavobacterium daejeonense DSM 17708
Subsystem of EMBL GEMs Flavobacterium daejeonense DSM 17708, a genome-scale metabolic model of Flavobacterium daejeonense DSM 17708. It holds 3 reactions and 2 genes.
The model file names no subsystems; reactions are grouped by the subsystem or pathway that their identifiers have in BiGG, VMH, KEGG or MetaCyc, so a group may be only a fragment of its pathway.

1. FACOALPREPH
   ATP + CoA + Phthiocerol precursor => AMP + Diphosphate + Phthiocerol precursor bound coenzyme A  (cytosol)
   Genes: WP_026713512.1

2. PREPTTA
   Acyl carrier protein + Phthiocerol precursor bound coenzyme A <=> CoA + Phthiocerol precursor bound ACP  (cytosol)

3. PREPHACPH
   H2O + Phthiocerol precursor bound ACP => Acyl carrier protein + H+ + Phthiocerol precursor  (cytosol)
   Genes: WP_051590670.1

Genes: WP_026713512.1, WP_051590670.1